Target: Hoxb8
Organism: Mus musculus (translated from human by orthology)
Identifier: P09632
Protein name: Homeobox protein Hox-B8

Regulation collected from pathway and interaction resources:
- Ar (Androgen receptor) regulates transcription of Hoxb8 [HTRIdb; PMID 20610535]
- Hoxc10 (Homeobox protein Hox-C10) represses transcription of Hoxb8 [TRRUST, DoRothEA confidence D; PMID 18534812]
- Hoxc9 (Homeobox protein Hox-C9) represses transcription of Hoxb8 [TRRUST, DoRothEA confidence D; PMID 18534812]